Vesicle trafficking > post-Golgi trafficking > clathrin coated vesicle (CCV) machinery > AP-2 cargo adaptor complex > small subunit sigma (AP2S)
Avicennia marina, MapMan bin assignment (PLAZA 5.0)

Identifier: 22.3.1.3.4
Parent bin: Vesicle trafficking > post-Golgi trafficking > clathrin coated vesicle (CCV) machinery > AP-2 cargo adaptor complex

Genes assigned to this bin (1):
- MSTRG.22339
